AMP biosynthesis via de novo pathway in Gaeumannomyces tritici R3-111a-1

Class: Purine metabolism. Proteins placed by automatic annotation (unreviewed entries).

Sub-pathway: AMP from IMP
Step 1 of 2: adenylosuccinate synthase (EC 6.3.4.4). Genes: 20354293 (J3PJZ4)
  IMP + L-aspartate + GTP = N(6)-(1,2-dicarboxyethyl)-AMP + GDP + phosphate + 2 H(+) [RHEA:15753]
Step 2 of 2: adenylosuccinate lyase (EC 4.3.2.2). Genes: 20348264 (J3P2R1)
  N(6)-(1,2-dicarboxyethyl)-AMP = fumarate + AMP [RHEA:16853]
  (2S)-2-[5-amino-1-(5-phospho-beta-D-ribosyl)imidazole-4-carboxamido]succinate = 5-amino-1-(5-phospho-beta-D-ribosyl)imidazole-4-carboxamide + fumarate [RHEA:23920]
